MapMan bin: Multi-process regulation > UPR (Unfolded Protein Response) signalling > S1P/S2P-bZIP17/28 pathway > regulatory co-chaperone (BAG7)
Species: Manihot esculenta
Database: MapMan bin assignment (MapMan store resource 540)
Identifier: 27.11.2.4
Parent bin: Multi-process regulation > UPR (Unfolded Protein Response) signalling > S1P/S2P-bZIP17/28 pathway

Genes assigned to this bin (2):
- LOC110617697 (BAG family molecular chaperone regulator 7)
- LOC110599964 (BAG family molecular chaperone regulator 7)
